Adenosylcobalamin biosynthesis in Panacibacter ginsenosidivorans

Class: Cofactor biosynthesis. Proteins placed by automatic annotation (unreviewed entries).

Sub-pathway: adenosylcobalamin from cob(II)yrinate a,c-diamide
Step 2 of 7: corrinoid adenosyltransferase (EC 2.5.1.17). Genes: FRZ67_06500 (A0A5B8V7T5)
  2 cob(II)yrinate a,c diamide + reduced [electron-transfer flavoprotein] + 2 ATP = 2 adenosylcob(III)yrinate a,c-diamide + 2 triphosphate + oxidized [electron-transfer flavoprotein] + 3 H(+) [RHEA:11528]
  2 cob(II)alamin + reduced [electron-transfer flavoprotein] + 2 ATP = 2 adenosylcob(III)alamin + 2 triphosphate + oxidized [electron-transfer flavoprotein] + 3 H(+) [RHEA:28671]
